KBase model GCF_000813245.1: genome-scale metabolic model of Thermofilum adornatum 1505

The model has 801 reactions, 807 metabolites and 289 genes. Metabolites by compartment: cytosol 738, extracellular space 69.
The model file names no subsystems; reactions are grouped by the subsystem or pathway that their identifiers have in BiGG, VMH, KEGG or MetaCyc, so a group may be only a fragment of its pathway.

Subsystems (reactions, genes):
- Reactions with no subsystem: 159, 49
- Exchange and demand reactions: 71, 0
- Glycerophospholipid metabolism: 63, 5
- Transport: 36, 15
- Purine metabolism: 29, 14
- Transport, Inner Membrane: 27, 30
- Pyrimidine metabolism: 24, 20
- Fatty acid biosynthesis: 23, 6
- Porphyrin and chlorophyll metabolism: 17, 2
- Lipopolysaccharide biosynthesis: 16, 0
- Glycolysis / Gluconeogenesis: 14, 17
- Glycine, serine and threonine metabolism: 13, 12
- Arginine and proline metabolism: 12, 7
- Cysteine and methionine metabolism: 12, 12
- Pantothenate and CoA biosynthesis: 11, 3
- Nicotinate and nicotinamide metabolism: 11, 8
- Ubiquinone and other terpenoid-quinone biosynthesis: 11, 0
- Oxidative Phosphorylation: 10, 10
- Terpenoid backbone biosynthesis: 10, 3
- Lipopolysaccharide Biosynthesis / Recycling: 10, 0
- Amino sugar and nucleotide sugar metabolism: 9, 8
- Pentose phosphate pathway: 9, 9
- Riboflavin metabolism: 9, 0
- Glyoxylate and dicarboxylate metabolism: 8, 9
- Valine, leucine and isoleucine degradation: 8, 0
- Starch and sucrose metabolism: 7, 7
- Inorganic Ion Transport and Metabolism: 7, 11
- Alanine, aspartate and glutamate metabolism: 7, 5
- Lysine biosynthesis: 7, 2
- Streptomycin biosynthesis: 6, 7
- Peptidoglycan biosynthesis: 6, 2
- Tyrosine metabolism: 6, 0
- Phenylalanine metabolism: 4, 1
- Pyruvate metabolism: 4, 3
- Galactose metabolism: 4, 5
- Tryptophan metabolism: 4, 1
- Histidine metabolism: 4, 0
- Folate biosynthesis: 4, 0
- Cofactor and Prosthetic Group Biosynthesis: 4, 0
- Pentose and glucuronate interconversions: 3, 2
- Methane metabolism: 3, 3
- Alternate Carbon Metabolism: 3, 3
- Vitamin B6 metabolism: 3, 2
- Thiamine metabolism: 3, 2
- Inositol phosphate metabolism: 3, 2
- Ascorbate and aldarate metabolism: 3, 1
- Propanoate metabolism: 3, 3
- Fatty Acid Degradation: 3, 0
- D-Glutamine and D-glutamate metabolism: 3, 0
- Aminobenzoate degradation: 2, 1
- Butanoate metabolism: 2, 2
- Citrate cycle (TCA cycle): 2, 3
- Citric Acid Cycle: 2, 1
- Glutathione metabolism: 2, 3
- aerobic respiration I (cytochrome c): 2, 4
- Glycerolipid metabolism: 2, 6
- long-chain fatty acid activation: 2, 1
- Caffeine metabolism: 2, 0
- Lipid A-core biosynthesis (E. coli K-12): 2, 0
- Nitrogen metabolism: 2, 0
- beta-Alanine metabolism: 2, 0
- Valine, leucine and isoleucine biosynthesis: 2, 0
- Phenylalanine, tyrosine and tryptophan biosynthesis: 2, 0
- Carbon fixation in photosynthetic organisms: 2, 0
- One carbon pool by folate: 2, 0
- superpathway of chorismate metabolism: 2, 0
- Benzoate degradation: 2, 0
- (aminomethyl)phosphonate degradation: 1, 1
- Cysteine Metabolism: 1, 2
- Transport, Vacuolar: 1, 0
- Purine and Pyrimidine Biosynthesis: 1, 2
- Peptidoglycan Metabolism: 1, 1
- Synthesis and degradation of ketone bodies: 1, 1
- Lysine degradation: 1, 0
- Oxidoreduction of electron transfer metabolites: 1, 16
- Central Metabolism: 1, 4
- Carbon fixation pathways in prokaryotes: 1, 1
- Channel-type facilitator: 1, 1
- Styrene degradation: 1, 1
- Nucleotide Metabolism: 1, 2
- arsenic detoxification (mammals): 1, 1
- superpathway of histidine, purine, and pyrimidine biosynthesis: 1, 2
- Transport, Outer Membrane Porin: 1, 1
- Fructose and mannose metabolism: 1, 3
- sedoheptulose bisphosphate bypass: 1, 1
- Fatty acid activation: 1, 1
- Naphthalene degradation: 1, 0
- Fatty acid synthesis: 1, 0
- L-lysine biosynthesis I: 1, 0
- Proline Metabolism: 1, 0
- Lipids: 1, 0
- Biosynthesis of siderophore group nonribosomal peptides: 1, 0
- Chloroalkane and chloroalkene degradation: 1, 0
- Threonine and Lysine Metabolism: 1, 0
- Membrane Metabolism: 1, 0
- Sulfur metabolism: 1, 0
- D-Alanine metabolism: 1, 0
- Toluene degradation: 1, 0
- Teichoic acid biosynthesis: 1, 0
- Cell Envelope Biosynthesis: 1, 0
- L-leucine degradation I: 1, 0
- superpathway of (Kdo)2-lipid A biosynthesis: 1, 0
- Nucleotides and nucleic acids: 1, 0
- Valine, leucine, and isoleucine metabolism: 1, 0
- superpathway of branched chain amino acid biosynthesis: 1, 0
- superpathway of purine nucleotides de novo biosynthesis II: 1, 0

Biomass reaction GramNegativeBiomass auto biomass: 35.5403 H2O + 40.1102 ATP + 0.00309647 NAD + 0.00309647 NADP + 0.00309647 CoA + 0.00309647 FAD + 0.00309647 Pyridoxal phosphate + 0.00309647 S-Adenosyl-L-methionine + 0.219088 L-Glutamate + 0.00309647 Heme + 0.00309647 Mn2+ + 0.50987 Glycine + 0.00309647 Zn2+ + 0.427934 L-Alanine + 0.135407 GTP + 0.285438 L-Lysine + 0.200831 L-Aspartate + 0.00309647 GSH + 0.00309647 Sulfate + 0.246697 L-Arginine + 0.0841036 CTP + 0.219088 L-Glutamine + 0.179456 L-Serine + 0.00309647 TPP + 0.00309647 Cu2+ + 0.127801 L-Methionine + 0.0908319 UTP + 0.00309647 Ca2+ + 0.0472019 L-Tryptophan + 0.154519 L-Phenylalanine + 0.120677 L-Tyrosine + 0.0761465 L-Cysteine + 0.00309647 Tetrahydrofolate + 0.00309647 Cl- + 0.375389 L-Leucine + 0.0171748 dATP + 0.00309647 Putrescine + 0.0792636 L-Histidine + 0.184355 L-Proline + 0.200831 L-Asparagine + 0.00309647 Co2+ + 0.352233 L-Valine + 0.211073 L-Threonine + 0.00309647 Calomide + 0.00309647 10-Formyltetrahydrofolate + 0.00309647 K+ + 0.00309647 Riboflavin + 0.0148677 dGTP + 0.00309647 Mg + 0.00309647 Spermidine + 0.241799 L-Isoleucine + 0.00309647 5-Methyltetrahydrofolate + 0.0148677 dCTP + 0.0171748 TTP + 0.00309647 Siroheme + 0.0250106 Bactoprenyl diphosphate + 0.00309647 Fe2+ + 0.00309647 fe3 + 0.00309647 ACP + 0.00309647 2-Demethylmenaquinone 8 + 0.0250106 core oligosaccharide lipid A + 0.00309647 Menaquinone 8 + 0.010648 phosphatidylethanolamine dioctadecanoyl + 0.010648 Phosphatidylglycerol dioctadecanoyl + 0.00309647 Ubiquinone-8 + 0.0250106 Peptidoglycan polymer (n subunits) + 0.010648 Diisoheptadecanoylphosphatidylethanolamine + 0.010648 Dianteisoheptadecanoylphosphatidylethanolamine + 0.010648 Diisoheptadecanoylphosphatidylglycerol + 0.010648 Dianteisoheptadecanoylphosphatidylglycerol + 0.010648 Stearoylcardiolipin (B. subtilis) + 0.010648 Isoheptadecanoylcardiolipin (B. subtilis) + 0.010648 Anteisoheptadecanoylcardiolipin (B. subtilis) + Protein biosynthesis + DNA replication + RNA transcription => 40 ADP + 39.9969 Phosphate + 0.484603 PPi + 40 H+ + 0.00309647 Dimethylbenzimidazole + 0.00309647 Cobinamide + Biomass + 0.00309647 apo-ACP + 0.0250106 Peptidoglycan polymer (n-1 subunits)